Tetrahydrofolate biosynthesis in Poecile atricapillus

Class: Cofactor biosynthesis. Proteins placed by automatic annotation (unreviewed entries).

Sub-pathway: 5,6,7,8-tetrahydrofolate from 7,8-dihydrofolate
Step 1 of 1: dihydrofolate reductase (EC 1.5.1.3). Genes: Dhfr (POEATR_R05713, A0A7K7QTZ2)
  (6S)-5,6,7,8-tetrahydrofolate + NADP(+) = 7,8-dihydrofolate + NADPH + H(+) [RHEA:15009]
